pyruvate fermentation to ethanol III in Hypericibacter adhaerens
Subsystem of Hypericibacter-adhaerens (paromita98/RECONSTRUCTION-OF-GENOME-SCALE-METABOLIC-MODEL), a genome-scale metabolic model of Hypericibacter adhaerens. It holds 20 reactions and 3 genes.

reaction | equation | compartment | EC | gene rule | PMID
Ethanol:NAD+ oxidoreductase | NAD + Ethanol <=> H+ + NADH + Acetaldehyde | cytosol | 1.1.1.1 | NZ_CP042582_1_1403109_1404215 | -
Glycerol:NAD+ oxidoreductase | NAD + Glycerol <=> H+ + NADH + D-Glyceraldehyde | cytosol | 1.1.1.21, 1.1.1.139 | NZ_CP042582_1_1403109_1404215 or NZ_CP042582_1_4538686_4539510 or NZ_CP042582_1_4682220_4681402 | -
Retinol:NAD+ oxidoreductase | NAD + Retinol <=> H+ + NADH + Retinal | cytosol | 1.1.1.1 | NZ_CP042582_1_1403109_1404215 | -
Propane-1,3-diol:NAD+ 1-oxidoreductase | H+ + NADH + Propanal <=> NAD + Optal | cytosol | 1.1.1.1 | NZ_CP042582_1_1403109_1404215 | -
Phenylethylalcohol:NAD+ oxidoreductase | NAD + 2-phenylethanol <=> H+ + NADH + alpha-Tolualdehyde | cytosol | 1.1.1.1 | NZ_CP042582_1_1403109_1404215 | -
4-Hydroxyphenylethanol:NAD+ oxidoreductase | NAD + Tyrosol <=> H+ + NADH + 4-Hydroxyphenylacetaldehyde | cytosol | 1.1.1.1 | NZ_CP042582_1_1403109_1404215 | -
rxn03282 | NAD + 5beta-Cholestane-3alpha,7alpha,26-triol <=> H+ + NADH + 3alpha,7alpha-Dihydroxy-5beta-cholestan-26-al | cytosol | 1.1.1.1 | NZ_CP042582_1_1403109_1404215 | -
3,4-Dihydroxyphenylethyleneglycol:NAD+ oxidoreductase | NAD + 3,4-Dihydroxyphenylethyleneglycol <=> H+ + NADH + 3,4-Dihydroxymandelaldehyde | cytosol | 1.1.1.1 | NZ_CP042582_1_1403109_1404215 | -
3-Methylbutanol:NAD(P) oxidoreductase | NAD + Isoamyl alcohol <=> H+ + NADH + 3-Methylbutanal | cytosol | 1.1.1.1 | NZ_CP042582_1_1403109_1404215 | -
1-hydroxymethylnaphthalene:NAD+ oxidoreductase | NAD + 1-Naphthalenemethanol <=> H+ + NADH + 1-Naphthaldehyde | cytosol | 1.1.1.1 | NZ_CP042582_1_1403109_1404215 | -
(2-naphthyl)methanol:NAD+ oxidoreductase | NAD + (2-Naphthyl)methanol <=> H+ + NADH + 2-Naphthaldehyde | cytosol | 1.1.1.1 | NZ_CP042582_1_1403109_1404215 | -
Trichloroethanol:NAD+ oxidoreductase | H+ + NADH + Chloral hydrate => H2O + NAD + Trichloroethanol | cytosol | 1.1.1.1 | NZ_CP042582_1_1403109_1404215 | -
alcophosphamide:NAD+ oxidoreductase | H+ + NADH + Aldophosphamide <=> NAD + Alcophosphamide | cytosol | 1.1.1.1 | NZ_CP042582_1_1403109_1404215 | -
2-phenyl-1,3-propanediol monocarbamate:NAD+ oxidoreductase | NAD + 2-Phenyl-1,3-propanediol monocarbamate <=> H+ + NADH + 3-Carbamoyl-2-phenylpropionaldehyde | cytosol | 1.1.1.1 | NZ_CP042582_1_1403109_1404215 | -
4-hydroxy-5-phenyltetrahydro-1,3-oxazin-2-one:NAD+ oxidoreductase | NAD + 4-Hydroxy-5-phenyltetrahydro-1,3-oxazin-2-one <=> H+ + NADH + 5-Phenyl-1,3-oxazinane-2,4-dione | cytosol | 1.1.1.1 | NZ_CP042582_1_1403109_1404215 | -
trans-3-Chloro-2-propene-1-ol:NAD+ oxidoreductase | NAD + trans-3-Chloro-2-propene-1-ol <=> H+ + NADH + 3-Chloroallyl aldehyde | cytosol | 1.1.1.1 | NZ_CP042582_1_1403109_1404215 | -
cis-3-Chloro-2-propene-1-ol:NAD+ oxidoreductase | NAD + cis-3-Chloro-2-propene-1-ol <=> H+ + NADH + cis-3-Chloroallyl aldehyde | cytosol | 1.1.1.1 | NZ_CP042582_1_1403109_1404215 | -
pyruvate ferredoxin oxidoreductase | H+ + CO2 + Acetyl-CoA + 2 Reducedferredoxin <=> Pyruvate + CoA + 2 Oxidizedferredoxin | cytosol | 1.2.7.1, 1.2.7.2 | - | -
PDH2 | 2 H+ + Pyruvate + CoA + FMN => CO2 + Acetyl-CoA + FMNH2 | cytosol | 1.2.7.1, 1.2.7.2 | - | -
2-oxobutanoate:ferredoxin 2-oxidoreductase (CoA-propionylating) | CoA + 2-Oxobutyrate + 2 Oxidizedferredoxin => H+ + CO2 + Propionyl-CoA + 2 Reducedferredoxin | cytosol | 1.2.7.1, 1.2.7.2 | - | -

Genes: NZ_CP042582_1_1403109_1404215, NZ_CP042582_1_4538686_4539510, NZ_CP042582_1_4682220_4681402